Tetrahydrofolate biosynthesis in Galactobacter valiniphilus

Class: Cofactor biosynthesis. Proteins placed by automatic annotation (unreviewed entries).

Sub-pathway: 2-amino-4-hydroxy-6-hydroxymethyl-7,8-dihydropteridine diphosphate from 7,8-dihydroneopterin triphosphate
Step 3 of 4: dihydroneopterin aldolase (EC 4.1.2.25). Genes: folB (DWB68_15010, A0A399JEF4)
  7,8-dihydroneopterin = 6-hydroxymethyl-7,8-dihydropterin + glycolaldehyde [RHEA:10540]
Step 4 of 4: 2-amino-4-hydroxy-6-hydroxymethyldihydropteridine diphosphokinase (EC 2.7.6.3). Genes: folK (DWB68_15015, A0A399J8Y7)
  6-hydroxymethyl-7,8-dihydropterin + ATP = (7,8-dihydropterin-6-yl)methyl diphosphate + AMP + H(+) [RHEA:11412]

Sub-pathway: 7,8-dihydrofolate from 2-amino-4-hydroxy-6-hydroxymethyl-7,8-dihydropteridine diphosphate and 4-aminobenzoate
Step 1 of 2: dihydropteroate synthase (EC 2.5.1.15). Genes: folP (DWB68_15005, A0A399J6B5)
  (7,8-dihydropterin-6-yl)methyl diphosphate + 4-aminobenzoate = 7,8-dihydropteroate + diphosphate [RHEA:19949]

Not placed at a step:
Other members. Genes: DWB68_01785 (A0A399JEC2)
